Target: P2RX5
Organism: Homo sapiens
Evidence: text mining, prediction, high-throughput screens or automatic expansion of pathway diagrams; not curated as such by hand
Identifier: Q93086
Protein name: P2X purinoceptor 5

Text-mined or predicted regulation:
1. Transcription factors without a cited paper, each regulates transcription of P2RX5: CTCF, ETS1, FOS [PAZAR, DoRothEA confidence D]; EP300 [ENCODE-distal]; TP53 [RegNetwork, TRED, DoRothEA confidence D]; ZNF263 [HOCOMOCO, JASPAR, PAZAR, DoRothEA confidence C]